GMP biosynthesis in Spiroplasma chinense

Class: Purine metabolism. Proteins placed by automatic annotation (unreviewed entries).

Sub-pathway: GMP from XMP (L-Gln route)
Step 1 of 1: GMP synthase (glutamine-hydrolyzing) (EC 6.3.5.2). Genes: guaA (SCHIN_v1c05690, A0A5B9Y4Z0)
  XMP + L-glutamine + ATP + H2O = GMP + L-glutamate + AMP + diphosphate + 2 H(+) [RHEA:11680]
